9925 (GEMsforTrophicLevels): Purine metabolism
Organism: Capra hircus
109 reactions and 147 genes.

1. HMR_3998, EC 3.6.1.5, 3.6.1.6
   ADP + H2O → AMP + H+ + Pi  (cytosol)
   Genes: ENTPD2 or ENTPD8 or ENTPD6 or CANT1 or ENTPD1 or ENTPD4 or ENTPD3 or ENTPD5
   Evidence: PMID 11278936

2. HMR_4000, EC 4.6.1.1, 4.6.1.2
   ATP → cAMP + PPi  (cytosol)
   Genes: ((LOC108637897 or GUCY1B1) and GUCY1A1) or GUCY2F or NPR2 or GUCY2C or ADCY10 or ADCY9 or ADCY6 or GUCY2D or ENSCHIG00000016274 or ADCY4 or ADCY5 or NPR1 or ADCY2 or ADCY1 or ADCY7 or ADCY3 or ADCY8
   Evidence: PMID 10966920, 15659711

3. HMR_4014, EC 3.1.4.17
   cAMP + H2O → AMP + H+  (cytosol)
   Genes: PDE4B or PDE6D or PDE3B or IL18BP or PDE6G or PDE6C or PDE2A or PDE11A or PDE7A or PDE4D or PDE9A or PDE8A or LOC102180455 or PDE6A or PDE4A or PDE6B or PDE4C or PDE10A or PDE8B or PDE5A or PDE1A or PDE3A or PDE7B or PDE6H or PDE1B
   Evidence: PMID 10441464, 11368177, 14604994, 17324123, 3007144

4. HMR_4002, EC 2.7.4.3
   2 ADP ⇌ AMP + ATP  (cytosol)
   Genes: AK4 or LOC102183623 or ENSCHIG00000010721 or AK1 or ENSCHIG00000016931 or AK7 or AK6 or AK2 or AK3 or AK5 or ENSCHIG00000025955 or AK8
   Evidence: PMID 16798851, 1969292, 211388, 6182143, 6244157

5. HMR_4004, EC 2.7.4.3
   2 ADP ⇌ AMP + ATP  (mitochondria)
   Genes: AK4 or LOC102183623 or ENSCHIG00000010721 or AK1 or ENSCHIG00000016931 or AK7 or AK6 or AK2 or AK3 or AK5 or ENSCHIG00000025955 or AK8
   Evidence: PMID 16798851, 1969292, 211388, 6182143, 6244157

6. HMR_4010, EC 3.1.3.5
   AMP + H2O → adenosine + Pi  (cytosol)
   Genes: NT5C3B or NT5E or NT5C2 or ACP3 or NT5M or NT5C3A or NT5C or RBAK or LOC102177447 or NT5C1A
   Evidence: PMID 1550832

7. HMR_4012, EC 2.7.1.20, 2.7.1.74
   adenosine + ATP → ADP + AMP + H+  (cytosol)
   Genes: ADK or DCK
   Evidence: PMID 132087, 3030413, 6315069

8. HMR_4481, EC 3.5.4.4
   adenosine + H2O → inosine + NH3  (cytosol)
   Genes: ADA2 or ADA
   Evidence: PMID 15016824

9. HMR_4574, EC 2.4.2.1
   inosine + Pi ⇌ hypoxanthine + ribose-1-phosphate  (cytosol)
   Genes: LOC102176691 or PNP
   Evidence: PMID 2301, 37803

10. HMR_4418, EC 2.4.2.8
   IMP + PPi ⇌ hypoxanthine + PRPP  (cytosol)
   Genes: HPRT1
   Evidence: PMID 16861950

11. HMR_4519, EC 1.17.1.4
   H2O + hypoxanthine + NAD+ → H+ + NADH + xanthine  (cytosol)
   Genes: XDH
   Evidence: PMID 2713424, 8248161

12. HMR_4646, EC 1.17.1.4
   H2O + NAD+ + xanthine → H+ + NADH + urate  (cytosol)
   Genes: XDH
   Evidence: PMID 11246119, 12632927

13. HMR_6602, EC 1.11.1.7
   H2O2 + urate ⇌ alloxan + 2 H+ + urea  (cytosol)
   Genes: LPO or PXDN or PRDX6 or ENSCHIG00000024102
   Evidence: PMID 10600166

14. HMR_6605
   H2O + urate radical ⇌ hydroxide + urate  (cytosol)
   Evidence: PMID 8325534

15. HMR_6606
   ascorbate + urate radical ⇌ monodehydroascorbate + urate  (cytosol)
   Evidence: PMID 8325534

16. HMR 6607 (HMR_6607)
   H2O + urate radical ⇌ hydroxyl radical + urate  (cytosol)

17. Urate:Oxygen Oxidoreductase (HMR_6611), EC 1.7.3.3
   H2O + O2 + urate ⇌ 5-hydroxyisourate + H2O2  (cytosol)

18. HMR_6610
   5-hydroxyisourate + H2O → allantoin + CO2  (cytosol)
   Evidence: PMID 8248161, 11342423

19. HMR_6609, EC 3.5.2.5
   allantoin + H2O ⇌ allantoate + H+  (cytosol)
   Evidence: PMID 11342423, 8248161

20. HMR_6601, EC 3.5.3.4
   allantoate + H2O → urea + ureidoglycolate  (cytosol)
   Genes: ALLC

21. 5-hydroxyisourate amidohydrolase (R06601), EC 3.5.2.17
   5-hydroxyisourate + H2O ⇌ 5-Hydroxy-2-oxo-4-ureido-2,5-dihydro-1H-imidazole-5-carboxylate  (cytosol)

22. RE2591C, EC 2.5.1.18
   urate → H+ + urate radical  (cytosol)
   Evidence: PMID 8325534

23. HMR_4649, EC 1.17.3.2
   H2O + O2 + xanthine → H2O2 + urate  (cytosol)
   Genes: XDH
   Evidence: PMID 16087479, 1643670, 16756494, 18600557, 8343533

24. HMR_4663, EC 2.4.2.1
   Pi + xanthosine ⇌ ribose-1-phosphate + xanthine  (cytosol)
   Genes: LOC102176691 or PNP
   Evidence: PMID 2301, 37803

25. HMR_4651, EC 2.4.2.15, 2.4.2.1
   guanosine + Pi ⇌ guanine + ribose-1-phosphate  (cytosol)
   Genes: LOC102176691 or PNP
   Evidence: PMID 2301, 37803

26. HMR_4452, EC 2.4.2.8
   GMP + PPi ⇌ guanine + PRPP  (cytosol)
   Genes: HPRT1
   Evidence: PMID 15178494, 17081813, 7402756

27. HMR_4518, EC 3.5.4.3
   guanine + H2O → NH3 + xanthine  (cytosol)
   Genes: GDA
   Evidence: PMID 10348987, 14342518, 16742482, 4821397, 4822729, 950009

28. HMR_4664, EC 2.4.2.22
   PRPP + xanthine → PPi + xanthosine-5-phosphate  (cytosol)
   Genes: HPRT1

29. HMR_4046, EC 6.3.5.2
   ATP + glutamine + H2O + xanthosine-5-phosphate → AMP + glutamate + GMP + 2 H+ + PPi  (cytosol)
   Genes: GMPS
   Evidence: PMID 3436958, 6260205, 8089153

30. HMR_4020, EC 2.7.4.8
   ADP + GDP ⇌ ATP + GMP  (cytosol)
   Genes: GUK1
   Evidence: PMID 8663313

31. HMR_4419, EC 1.7.1.7
   GMP + H+ + NADPH → IMP + NADP+ + NH3  (cytosol)
   Genes: GMPR2 or GMPR
   Evidence: PMID 12009299, 12669231

32. HMR_4038, EC 3.5.4.10
   FAICAR ⇌ H2O + IMP  (cytosol)
   Genes: ATIC
   Evidence: PMID 8567683, 9332377

33. HMR_4040, EC 1.1.1.205
   H2O + IMP + NAD+ → H+ + NADH + xanthosine-5-phosphate  (cytosol)
   Genes: IMPDH2 or IMPDH1
   Evidence: PMID 4371273

34. HMR_4453, EC 6.3.4.1
   ATP + NH3 + xanthosine-5-phosphate → AMP + GMP + H+ + PPi  (cytosol)
   Genes: GMPS
   Evidence: PMID 6260205, 6698284, 7559506, 7706277, 8089153

35. HMR_4449, EC 3.1.3.5
   GMP + H2O → guanosine + Pi  (cytosol)
   Genes: NT5C3B or NT5E or NT5C2 or ACP3 or NT5M or NT5C3A or NT5C or RBAK or LOC102177447 or NT5C1A
   Evidence: PMID 10899995

36. HMR_4705, EC 3.1.3.5
   H2O + xanthosine-5-phosphate → Pi + xanthosine  (cytosol)
   Genes: NT5C3B or NT5E or NT5C2 or ACP3 or NT5M or NT5C3A or NT5C or RBAK or LOC102177447 or NT5C1A
   Evidence: PMID 11690631, 17405878, 6284244, 7999131

37. HMR_4042, EC 6.3.4.4
   aspartate + GTP + IMP → adenylosuccinate + GDP + 2 H+ + Pi  (cytosol)
   Genes: ADSS1 or ADSS2
   Evidence: PMID 1592113

38. HMR_4412, EC 4.3.2.2
   AMP + fumarate ⇌ adenylosuccinate  (cytosol)
   Genes: TNRC6B or ADSL or ENSCHIG00000020155
   Evidence: PMID 1872474

39. HMR_4417, EC 3.1.3.5
   H2O + IMP → inosine + Pi  (cytosol)
   Genes: NT5C3B or NT5E or NT5C2 or ACP3 or NT5M or NT5C3A or NT5C or RBAK or LOC102177447 or NT5C1A
   Evidence: PMID 11690631, 7999131

40. Insosine Kinase (INSK), EC 2.7.1.73
   ATP + inosine → ADP + H+ + IMP  (cytosol)

41. HMR_4603, EC 2.4.2.1, 2.4.2.4
   2-deoxy-D-ribose-1-phosphate + guanine ⇌ deoxyguanosine + Pi  (cytosol)
   Genes: LOC102176691 or PNP
   Evidence: PMID 2301, 37803

42. HMR_4600, EC 2.7.1.113
   ATP + deoxyguanosine → ADP + dGMP + H+  (cytosol)
   Genes: DGUOK
   Evidence: PMID 15748706

43. HMR_4602, EC 3.1.3.5
   dGMP + H2O → deoxyguanosine + Pi  (cytosol)
   Genes: NT5C3B or NT5E or NT5C2 or ACP3 or NT5M or NT5C3A or NT5C or RBAK or LOC102177447 or NT5C1A
   Evidence: PMID 11690631, 17405878, 6284244, 7999131

44. HMR_5353, EC 2.7.4.8
   ADP + dGDP ⇌ ATP + dGMP  (cytosol)
   Genes: GUK1
   Evidence: PMID 164875, 211390, 3024975, 4307347, 5552394

45. HMR_4085, EC 2.4.2.7
   AMP + PPi ⇌ adenine + PRPP  (cytosol)
   Genes: APRT
   Evidence: PMID 6778226, 692402

46. HMR_4695, EC 2.4.2.1, 2.4.2.4
   2-deoxy-D-ribose-1-phosphate + adenine ⇌ deoxyadenosine + Pi  (cytosol)
   Genes: LOC102176691 or PNP
   Evidence: PMID 2301, 37803

47. HMR_4694, EC 3.5.4.4
   deoxyadenosine + H2O → deoxyinosine + NH3  (cytosol)
   Genes: ADA2 or ADA
   Evidence: PMID 12381379, 4625871, 9388

48. HMR_4709, EC 2.4.2.1, 2.4.2.4
   2-deoxy-D-ribose-1-phosphate + hypoxanthine ⇌ deoxyinosine + Pi  (cytosol)
   Genes: LOC102176691 or PNP
   Evidence: PMID 2301, 37803

49. HMR_9797
   adenine + H2O → hypoxanthine + NH3  (cytosol)

50. HMR_4520, EC 1.17.3.2
   H2O + hypoxanthine + O2 → H2O2 + xanthine  (cytosol)
   Genes: XDH
   Evidence: PMID 11993848, 1643670, 3010873, 8343533

51. HMR_4406, EC 2.4.2.14
   glutamine + H2O + PRPP → 5-phosphoribosylamine + glutamate + PPi  (cytosol)
   Genes: ENSCHIG00000006774
   Evidence: PMID 447621, 8380692

52. HMR_4799, EC 6.3.4.13
   5-phosphoribosylamine + ATP + glycine → ADP + GAR + H+ + Pi  (cytosol)
   Genes: GART
   Evidence: PMID 8299947

53. Adenosine Kinase (ADNK3)
   adenosine + GTP → AMP + GDP + H+  (cytosol)
   Evidence: PMID 16816105, 17403938

54. Adenosine Kinase (ADNK4)
   adenosine + dGTP → AMP + dGDP + H+  (cytosol)
   Evidence: PMID 16816105, 17403938

55. HMR_4573, EC 2.7.1.40
   dGDP + H+ + PEP → dGTP + pyruvate  (cytosol)
   Genes: PKLR or PKM
   Evidence: PMID 1009117, 7154942

56. HMR_4570, EC 2.7.4.6
   ADP + dGTP ⇌ ATP + dGDP  (cytosol)
   Genes: NME7 or NME5 or NME1 or NME3 or LOC102175795 or NME4 or NME6
   Evidence: PMID 11768308, 2546816, 2832402

57. HMR_4081, EC 3.1.3.5
   AMP + H2O → adenosine + Pi  (extracellular)
   Genes: NT5C3B or NT5E or NT5C2 or ACP3 or NT5M or NT5C3A or NT5C or RBAK or LOC102177447 or NT5C1A
   Evidence: PMID 1550832

58. HMR_4482, EC 3.5.4.4
   adenosine + H2O → inosine + NH3  (extracellular)
   Genes: ADA2 or ADA
   Evidence: PMID 15016824

59. HMR_4082, EC 3.1.3.5
   AMP + H2O → adenosine + Pi  (mitochondria)
   Genes: NT5C3B or NT5E or NT5C2 or ACP3 or NT5M or NT5C3A or NT5C or RBAK or LOC102177447 or NT5C1A
   Evidence: PMID 1550832

60. HMR_4022, EC 4.6.1.1, 4.6.1.2
   GTP → cGMP + PPi  (cytosol)
   Genes: ((LOC108637897 or GUCY1B1) and GUCY1A1) or GUCY2F or NPR2 or GUCY2C or ADCY10 or ADCY9 or ADCY6 or GUCY2D or ENSCHIG00000016274 or ADCY4 or ADCY5 or NPR1 or ADCY2 or ADCY1 or ADCY7 or ADCY3 or ADCY8
   Evidence: PMID 11952099

61. HMR_4048, EC 3.1.4.17, 3.1.4.35
   cGMP + H2O → GMP + H+  (cytosol)
   Genes: PDE4B or PDE6D or PDE3B or IL18BP or PDE6G or PDE6C or PDE2A or PDE11A or PDE7A or PDE4D or PDE9A or PDE8A or LOC102180455 or PDE6A or PDE4A or PDE6B or PDE4C or PDE10A or PDE8B or PDE5A or PDE1A or PDE3A or PDE7B or PDE6H or PDE1B
   Evidence: PMID 14604994

62. HMR_4080, EC 3.5.4.17, 3.5.4.6
   AMP + H2O → IMP + NH3  (cytosol)
   Genes: AMPD2 or AMPD3 or AMPD1
   Evidence: PMID 12482028, 7034783

63. HMR_4086, EC 2.4.2.7
   AMP + PPi ⇌ adenine + PRPP  (extracellular)
   Genes: APRT
   Evidence: PMID 6778226, 692402

64. HMR_4134, EC 3.6.1.5, 3.6.1.6, 3.6.1.42
   GDP + H2O → GMP + H+ + Pi  (extracellular)
   Genes: ENTPD2 or ENTPD8 or ENTPD6 or CANT1 or ENTPD1 or ENTPD4 or ENTPD3 or ENTPD5
   Evidence: PMID 8529670

65. HMR_4450, EC 3.1.3.5
   GMP + H2O → guanosine + Pi  (extracellular)
   Genes: NT5C3B or NT5E or NT5C2 or ACP3 or NT5M or NT5C3A or NT5C or RBAK or LOC102177447 or NT5C1A
   Evidence: PMID 10899995

66. HMR_4135, EC 2.7.4.8
   ADP + GDP ⇌ ATP + GMP  (mitochondria)
   Genes: GUK1
   Evidence: PMID 8663313

67. HMR_4451, EC 2.7.1.73
   ADP + GMP + H+ → ATP + guanosine  (mitochondria)

68. HMR_4168, EC 3.6.1.19, 3.6.1.8
   GTP + H2O → GMP + H+ + PPi  (cytosol)
   Genes: ITPA
   Evidence: PMID 11278832, 4310599

69. HMR_4171, EC 2.7.1.40
   GDP + H+ + PEP → GTP + pyruvate  (cytosol)
   Genes: PKLR or PKM
   Evidence: PMID 1009117, 7154942

70. HMR_4290, EC 3.6.1.5
   H2O + ITP → H+ + IDP + Pi  (extracellular)
   Genes: ENTPD8 or ENTPD1 or ENTPD3
   Evidence: PMID 15652174, 16752921, 17095758

71. HMR_4486, EC 2.7.1.1
   glucose + ITP → glucose-6-phosphate + H+ + IDP  (cytosol)
   Genes: HK1 or HKDC1 or HK2 or HK3
   Evidence: PMID 16906315, 7061426, 7150652, 8717435

72. HMR_4291, EC 2.7.4.6
   ADP + ITP ⇌ ATP + IDP  (cytosol)
   Genes: NME7 or NME5 or NME1 or NME3 or LOC102175795 or NME4 or NME6
   Evidence: PMID 11768308

73. HMR_4488, EC 2.7.1.1
   fructose + ITP → fructose-6-phosphate + H+ + IDP  (cytosol)
   Genes: HK1 or HKDC1 or HK2 or HK3
   Evidence: PMID 16906315, 7061426, 7150652, 8717435

74. HMR_4492, EC 2.7.1.1
   ITP + mannose → H+ + IDP + mannose-6-phosphate  (cytosol)
   Genes: HK1 or HKDC1 or HK2 or HK3
   Evidence: PMID 16906315, 7061426, 7150652, 8717435

75. HMR_4495, EC 2.7.1.1
   glucosamine + ITP → glucosamine-6-phosphate + H+ + IDP  (cytosol)
   Genes: HK1 or HKDC1 or HK2 or HK3
   Evidence: PMID 16906315, 7061426, 7150652, 8717435

76. HMR_4611, EC 1.17.4.1
   ATP + thioredoxin → dATP + H2O + oxidized thioredoxin  (cytosol)
   Genes: (RRM2 and TXN and RRM1 and RRM2B) or ((ENSCHIG00000016571 or TXN2) and RRM2 and RRM1 and RRM2B)
   Evidence: PMID 6121703, 8074691

77. HMR_4487, EC 2.7.1.1
   dATP + glucose → dADP + glucose-6-phosphate + H+  (cytosol)
   Genes: HK1 or HKDC1 or HK2 or HK3
   Evidence: PMID 16906315, 7061426, 7150652, 8717435

78. HMR_4421, EC 2.7.1.40
   dADP + H+ + PEP → dATP + pyruvate  (cytosol)
   Genes: PKLR or PKM
   Evidence: PMID 1009117, 7154942

79. HMR_4489, EC 2.7.1.1
   dATP + fructose → dADP + fructose-6-phosphate + H+  (cytosol)
   Genes: HK1 or HKDC1 or HK2 or HK3
   Evidence: PMID 16906315, 7061426, 7150652, 8717435

80. HMR_4480, EC 2.7.4.11, 2.7.4.3
   ADP + dADP ⇌ ATP + dAMP  (cytosol)
   Genes: AK4 or ENSCHIG00000010721 or AK1 or ACAD8 or LOC102190925 or LOC102179380 or ACOX3 or AK7 or AK6 or ACAD9 or AK2 or AK3 or ACADVL or AK5 or ENSCHIG00000025955 or AK8
   Evidence: PMID 11768308

81. HMR_4632, EC 3.1.3.5
   dAMP + H2O → deoxyadenosine + Pi  (cytosol)
   Genes: NT5C3B or NT5E or NT5C2 or ACP3 or NT5M or NT5C3A or NT5C or RBAK or LOC102177447 or NT5C1A
   Evidence: PMID 11690631, 17405878, 6284244, 7999131

82. HMR_4044, EC 2.7.4.6
   ADP + dATP ⇌ ATP + dADP  (cytosol)
   Genes: NME7 or NME5 or NME1 or NME3 or LOC102175795 or NME4 or NME6
   Evidence: PMID 11768308

83. HMR_4493, EC 2.7.1.1
   dATP + mannose → dADP + H+ + mannose-6-phosphate  (cytosol)
   Genes: HK1 or HKDC1 or HK2 or HK3
   Evidence: PMID 16906315, 7061426, 7150652, 8717435

84. HMR_4496, EC 2.7.1.1
   dATP + glucosamine → dADP + glucosamine-6-phosphate + H+  (cytosol)
   Genes: HK1 or HKDC1 or HK2 or HK3
   Evidence: PMID 16906315, 7061426, 7150652, 8717435

85. HMR_4612, EC 1.17.4.1
   ADP + thioredoxin → dADP + H2O + oxidized thioredoxin  (cytosol)
   Genes: (RRM2 and TXN and RRM1 and RRM2B) or ((ENSCHIG00000016571 or TXN2) and RRM2 and RRM1 and RRM2B)
   Evidence: PMID 6121703, 8074691

86. HMR_4614, EC 1.17.4.1
   GTP + thioredoxin → dGTP + H2O + oxidized thioredoxin  (cytosol)
   Genes: (RRM2 and TXN and RRM1 and RRM2B) or ((ENSCHIG00000016571 or TXN2) and RRM2 and RRM1 and RRM2B)
   Evidence: PMID 6121703, 8074691

87. HMR_4615, EC 1.17.4.1
   GDP + thioredoxin → dGDP + H2O + oxidized thioredoxin  (cytosol)
   Genes: (RRM2 and TXN and RRM1 and RRM2B) or ((ENSCHIG00000016571 or TXN2) and RRM2 and RRM1 and RRM2B)
   Evidence: PMID 6121703, 8074691

88. HMR_4617, EC 1.17.4.1
   CTP + thioredoxin → dCTP + H2O + oxidized thioredoxin  (cytosol)
   Genes: (RRM2 and TXN and RRM1 and RRM2B) or ((ENSCHIG00000016571 or TXN2) and RRM2 and RRM1 and RRM2B)
   Evidence: PMID 6121703, 8074691

89. HMR_4618, EC 1.17.4.1
   thioredoxin + UTP → dUTP + H2O + oxidized thioredoxin  (cytosol)
   Genes: (RRM2 and TXN and RRM1 and RRM2B) or ((ENSCHIG00000016571 or TXN2) and RRM2 and RRM1 and RRM2B)
   Evidence: PMID 6121703, 8074691

90. HMR_4619, EC 1.17.4.1
   CDP + thioredoxin → dCDP + H2O + oxidized thioredoxin  (cytosol)
   Genes: (RRM2 and TXN and RRM1 and RRM2B) or ((ENSCHIG00000016571 or TXN2) and RRM2 and RRM1 and RRM2B)
   Evidence: PMID 6121703, 8074691

91. HMR_4621, EC 1.17.4.1
   thioredoxin + UDP → dUDP + H2O + oxidized thioredoxin  (cytosol)
   Genes: (RRM2 and TXN and RRM1 and RRM2B) or ((ENSCHIG00000016571 or TXN2) and RRM2 and RRM1 and RRM2B)
   Evidence: PMID 6121703, 8074691

92. HMR_4804, EC 4.1.1.21
   5-phosphoribosyl-4-carboxy-5-aminoimidazole + H+ ⇌ AIR + CO2  (cytosol)
   Genes: LOC102169764 or LOC102182773
   Evidence: PMID 4772278

93. HMR_4808, EC 6.3.5.3
   ATP + glutamine + H2O + N-formyl-GAR → 5-phosphoribosylformylglycinamidine + ADP + glutamate + H+ + Pi  (cytosol)
   Genes: PFAS
   Evidence: PMID 6722784

94. HMR_4802, EC 6.3.3.1
   5-phosphoribosylformylglycinamidine + ATP → ADP + AIR + 2 H+ + Pi  (cytosol)
   Genes: GART
   Evidence: PMID 4084560

95. HMR_4810, EC 6.3.2.6
   5-phosphoribosyl-4-carboxy-5-aminoimidazole + aspartate + ATP → ADP + H+ + Pi + SAICAR  (cytosol)
   Genes: LOC102169764 or LOC102182773
   Evidence: PMID 17224163

96. HMR_4812, EC 4.3.2.2
   AICAR + fumarate ⇌ SAICAR  (cytosol)
   Genes: TNRC6B or ADSL or ENSCHIG00000020155
   Evidence: PMID 1872474

97. HMR_4814, EC 2.1.2.3
   10-formyl-THF + AICAR ⇌ FAICAR + THF  (cytosol)
   Genes: ATIC
   Evidence: PMID 11381136

98. HMR_5301, EC 2.7.1.48
   GTP + uridine → GDP + H+ + UMP  (cytosol)
   Genes: UCK1 or UCKL1 or UCK2

99. HMR_6603, EC 1.11.1.7
   H2O2 + urate ⇌ alloxan + 2 H+ + urea  (extracellular)
   Genes: LPO or PXDN or PRDX6 or ENSCHIG00000024102
   Evidence: PMID 10600166

100. HMR_7144, EC 3.6.1.13, 3.6.1.53
   ADP-ribose + H2O → AMP + 2 H+ + ribose-5-phosphate  (cytosol)
   Genes: NUDT5 or TRPM2 or NUDT9 or ADPRM

101. HMR_8755, EC 1.17.3.2
   H2O + hypoxanthine + O2 → H2O2 + xanthine  (peroxisome)
   Genes: XDH

102. HMR_4648, EC 1.17.1.4
   H2O + NAD+ + xanthine → H+ + NADH + urate  (peroxisome)
   Genes: XDH
   Evidence: PMID 11246119, 12632927

103. HMR_4650, EC 1.17.3.2
   H2O + O2 + xanthine → H2O2 + urate  (peroxisome)
   Genes: XDH
   Evidence: PMID 16087479, 1643670, 16756494, 18600557, 8343533

104. HMR_4016, EC 2.7.4.6
   ADP + GTP ⇌ ATP + GDP  (cytosol)
   Genes: NME7 or NME5 or NME1 or NME3 or LOC102175795 or NME4 or NME6
   Evidence: PMID 11768308

105. HMR_4018, EC 2.7.4.6
   ADP + GTP ⇌ ATP + GDP  (mitochondria)
   Genes: NME7 or NME5 or NME1 or NME3 or LOC102175795 or NME4 or NME6
   Evidence: PMID 11768308

106. HMR_4420, EC 2.7.4.6
   ADP + dATP → ATP + dADP  (mitochondria)
   Genes: NME7 or NME5 or NME1 or NME3 or LOC102175795 or NME4 or NME6
   Evidence: PMID 11768308

107. HMR_4572, EC 2.7.4.6
   ADP + dGTP → ATP + dGDP  (mitochondria)
   Genes: NME7 or NME5 or NME1 or NME3 or LOC102175795 or NME4 or NME6
   Evidence: PMID 11768308, 2546816, 2832402

108. 3'-Nucleotidase (AMP), Lysosomal (3NTD7l), EC 3.1.3.2
   H2O + 3-Adenosine Monophosphate → adenosine + Pi  (lysosome)
   Genes: ACP5 or ACP3 or ACP2 or ACP6

109. Peroxidase (RE2888N), EC 1.11.1.7
   H2O2 + urate ⇌ 2 H+ + urea + alloxan  (nucleus)
   Genes: MPO
   Evidence: PMID 10600166

Genes: ENTPD2, ENTPD8, ENTPD6, CANT1, ENTPD1, ENTPD4, ENTPD3, ENTPD5, LOC108637897, GUCY1B1, GUCY1A1, GUCY2F, NPR2, GUCY2C, ADCY10, ADCY9, ADCY6, GUCY2D, ENSCHIG00000016274, ADCY4, ADCY5, NPR1, ADCY2, ADCY1, ADCY7, ADCY3, ADCY8, AK4, LOC102183623, ENSCHIG00000010721, AK1, ENSCHIG00000016931, AK7, AK6, AK2, AK3, AK5, ENSCHIG00000025955, AK8, NT5C3B, NT5E, NT5C2, ACP3, NT5M, NT5C3A, NT5C, RBAK, LOC102177447, NT5C1A, ADK, DCK, PDE4B, PDE6D, PDE3B, IL18BP, PDE6G, PDE6C, PDE2A, PDE11A, PDE7A, PDE4D, PDE9A, PDE8A, LOC102180455, PDE6A, PDE4A, PDE6B, PDE4C, PDE10A, PDE8B, PDE5A, PDE1A, PDE3A, PDE7B, PDE6H, PDE1B, GUK1, ATIC, IMPDH2, IMPDH1, ADSS1, ADSS2, GMPS, AMPD2, AMPD3, AMPD1, APRT, ITPA, PKLR, PKM, ENSCHIG00000006774, TNRC6B, ADSL, ENSCHIG00000020155, HPRT1, GMPR2, GMPR, ACAD8, LOC102190925, LOC102179380, ACOX3, ACAD9, ACADVL, ADA2, ADA, HK1, HKDC1, HK2, HK3, GDA, XDH, LOC102176691, PNP, DGUOK, RRM2, TXN, RRM1, RRM2B, ENSCHIG00000016571, TXN2, GART, LOC102169764, LOC102182773, PFAS, UCK1, UCKL1, UCK2, ALLC, LPO, PXDN, PRDX6, ENSCHIG00000024102, NUDT5, TRPM2, NUDT9, ADPRM, NME7, NME5, NME1, NME3, LOC102175795, NME4, NME6, ACP5, ACP2, ACP6, MPO